Organism: Ophiostoma piceae UAMH 11346. Proteins placed by automatic annotation (unreviewed entries).

Other members. Genes: F503_01581 (S3CQD5)

Pathway: S-adenosylmethioninamine biosynthesis (amine and polyamine biosynthesis) in Ophiostoma piceae UAMH 11346.
